CRNKL1: predicted functional interactions
Reactome functional interaction network. Organism: Homo sapiens.

- CRNKL1 has a predicted functional interaction (classifier score) with AAR2 (0.89), LSM2 (0.89), PRPF3 (0.93), SART1 (0.95), SF1 (0.89), SNRPA (0.89), SNRPC (0.97), USB1 (0.89), WDR83 (0.94).